Metabolism of xenobiotics by cytochrome P450 in Homo sapiens (part 2 of 2)
Subsystem of ecHepG2 (ecModels, ecHepG2), a genome-scale metabolic model of Homo sapiens. It holds 378 reactions and 50 genes.

190. (No10) (HMR_7089No10)
   2.0276e-07 prot_Q9Y2Q3 [extracellular] + pmet_HMR_7089 [cytosol] => S-(2,2-dichloro-1-hydroxy)ethyl glutathione [cytosol]
   Genes: GSTK1

191. (No11) (HMR_7089No11)
   2.0276e-07 prot_P28161 [extracellular] + pmet_HMR_7089 [cytosol] => S-(2,2-dichloro-1-hydroxy)ethyl glutathione [cytosol]
   Genes: GSTM2

192. (No12) (HMR_7089No12)
   2.0276e-07 prot_P08263 [extracellular] + pmet_HMR_7089 [cytosol] => S-(2,2-dichloro-1-hydroxy)ethyl glutathione [cytosol]
   Genes: GSTA1

193. (No13) (HMR_7089No13)
   2.0276e-07 prot_P09210 [extracellular] + pmet_HMR_7089 [cytosol] => S-(2,2-dichloro-1-hydroxy)ethyl glutathione [cytosol]
   Genes: GSTA2

194. (arm) (arm_HMR_7100)
   2-bromoacetaldehyde + GSH => pmet_HMR_7100  (cytosol)
   Genes: MGST1 or GSTO2 or MGST2 or GSTM1 or GSTM3 or MGST3 or GSTO1 or GSTM4 or GSTA4 or GSTT1 or GSTK1 or GSTM2 or GSTA1 or GSTA2

195. (No1) (HMR_7100No1)
   2.0276e-07 prot_P10620 [extracellular] + pmet_HMR_7100 [cytosol] => hydrobromic acid [cytosol] + S-(formylmethyl)glutathione [cytosol]
   Genes: MGST1

196. (No2) (HMR_7100No2)
   2.0276e-07 prot_Q9H4Y5 [extracellular] + pmet_HMR_7100 [cytosol] => hydrobromic acid [cytosol] + S-(formylmethyl)glutathione [cytosol]
   Genes: GSTO2

197. (No3) (HMR_7100No3)
   2.0276e-07 prot_Q99735 [extracellular] + pmet_HMR_7100 [cytosol] => hydrobromic acid [cytosol] + S-(formylmethyl)glutathione [cytosol]
   Genes: MGST2

198. (No4) (HMR_7100No4)
   2.0276e-07 prot_P09488 [extracellular] + pmet_HMR_7100 [cytosol] => hydrobromic acid [cytosol] + S-(formylmethyl)glutathione [cytosol]
   Genes: GSTM1

199. (No5) (HMR_7100No5)
   2.0276e-07 prot_P21266 [extracellular] + pmet_HMR_7100 [cytosol] => hydrobromic acid [cytosol] + S-(formylmethyl)glutathione [cytosol]
   Genes: GSTM3

200. (No6) (HMR_7100No6)
   2.0276e-07 prot_O14880 [extracellular] + pmet_HMR_7100 [cytosol] => hydrobromic acid [cytosol] + S-(formylmethyl)glutathione [cytosol]
   Genes: MGST3

201. (No7) (HMR_7100No7)
   2.0276e-07 prot_P78417 [extracellular] + pmet_HMR_7100 [cytosol] => hydrobromic acid [cytosol] + S-(formylmethyl)glutathione [cytosol]
   Genes: GSTO1

202. (No8) (HMR_7100No8)
   2.0276e-07 prot_Q03013 [extracellular] + pmet_HMR_7100 [cytosol] => hydrobromic acid [cytosol] + S-(formylmethyl)glutathione [cytosol]
   Genes: GSTM4

203. (No9) (HMR_7100No9)
   2.0276e-07 prot_O15217 [extracellular] + pmet_HMR_7100 [cytosol] => hydrobromic acid [cytosol] + S-(formylmethyl)glutathione [cytosol]
   Genes: GSTA4

204. (No10) (HMR_7100No10)
   2.0276e-07 prot_Q9Y2Q3 [extracellular] + pmet_HMR_7100 [cytosol] => hydrobromic acid [cytosol] + S-(formylmethyl)glutathione [cytosol]
   Genes: GSTK1

205. (No11) (HMR_7100No11)
   2.0276e-07 prot_P28161 [extracellular] + pmet_HMR_7100 [cytosol] => hydrobromic acid [cytosol] + S-(formylmethyl)glutathione [cytosol]
   Genes: GSTM2

206. (No12) (HMR_7100No12)
   2.0276e-07 prot_P08263 [extracellular] + pmet_HMR_7100 [cytosol] => hydrobromic acid [cytosol] + S-(formylmethyl)glutathione [cytosol]
   Genes: GSTA1

207. (No13) (HMR_7100No13)
   2.0276e-07 prot_P09210 [extracellular] + pmet_HMR_7100 [cytosol] => hydrobromic acid [cytosol] + S-(formylmethyl)glutathione [cytosol]
   Genes: GSTA2

208. (No2) (HMR_6995No2)
   2.8935e-08 prot_Q9H4Y5 [extracellular] + pmet_HMR_6995 [cytosol] => benzo[a]pyrene-4,5-oxide [cytosol] + GSH [cytosol]
   Genes: GSTO2

209. (No3) (HMR_6995No3)
   2.8935e-08 prot_Q99735 [extracellular] + pmet_HMR_6995 [cytosol] => benzo[a]pyrene-4,5-oxide [cytosol] + GSH [cytosol]
   Genes: MGST2

210. (No4) (HMR_6995No4)
   2.8935e-08 prot_P09488 [extracellular] + pmet_HMR_6995 [cytosol] => benzo[a]pyrene-4,5-oxide [cytosol] + GSH [cytosol]
   Genes: GSTM1

211. (No5) (HMR_6995No5)
   2.8935e-08 prot_P21266 [extracellular] + pmet_HMR_6995 [cytosol] => benzo[a]pyrene-4,5-oxide [cytosol] + GSH [cytosol]
   Genes: GSTM3

212. (No6) (HMR_6995No6)
   2.8935e-08 prot_O14880 [extracellular] + pmet_HMR_6995 [cytosol] => benzo[a]pyrene-4,5-oxide [cytosol] + GSH [cytosol]
   Genes: MGST3

213. (No7) (HMR_6995No7)
   2.8935e-08 prot_P78417 [extracellular] + pmet_HMR_6995 [cytosol] => benzo[a]pyrene-4,5-oxide [cytosol] + GSH [cytosol]
   Genes: GSTO1

214. (No8) (HMR_6995No8)
   2.8935e-08 prot_Q03013 [extracellular] + pmet_HMR_6995 [cytosol] => benzo[a]pyrene-4,5-oxide [cytosol] + GSH [cytosol]
   Genes: GSTM4

215. (No9) (HMR_6995No9)
   2.8935e-08 prot_O15217 [extracellular] + pmet_HMR_6995 [cytosol] => benzo[a]pyrene-4,5-oxide [cytosol] + GSH [cytosol]
   Genes: GSTA4

216. (No10) (HMR_6995No10)
   2.8935e-08 prot_Q9Y2Q3 [extracellular] + pmet_HMR_6995 [cytosol] => benzo[a]pyrene-4,5-oxide [cytosol] + GSH [cytosol]
   Genes: GSTK1

217. (No11) (HMR_6995No11)
   2.8935e-08 prot_P28161 [extracellular] + pmet_HMR_6995 [cytosol] => benzo[a]pyrene-4,5-oxide [cytosol] + GSH [cytosol]
   Genes: GSTM2

218. (No12) (HMR_6995No12)
   2.8935e-08 prot_P08263 [extracellular] + pmet_HMR_6995 [cytosol] => benzo[a]pyrene-4,5-oxide [cytosol] + GSH [cytosol]
   Genes: GSTA1

219. (No13) (HMR_6995No13)
   2.8935e-08 prot_P09210 [extracellular] + pmet_HMR_6995 [cytosol] => benzo[a]pyrene-4,5-oxide [cytosol] + GSH [cytosol]
   Genes: GSTA2

220. (reversible) (No2) (HMR_6995_REVNo2)
   2.0276e-07 prot_Q9H4Y5 [extracellular] + pmet_HMR_6995_REV [cytosol] => 4,5-dihydro-4-hydroxy-5-S-glutathionyl-benzo[a]pyrene [cytosol]
   Genes: GSTO2

221. (reversible) (No3) (HMR_6995_REVNo3)
   2.0276e-07 prot_Q99735 [extracellular] + pmet_HMR_6995_REV [cytosol] => 4,5-dihydro-4-hydroxy-5-S-glutathionyl-benzo[a]pyrene [cytosol]
   Genes: MGST2

222. (reversible) (No4) (HMR_6995_REVNo4)
   2.0276e-07 prot_P09488 [extracellular] + pmet_HMR_6995_REV [cytosol] => 4,5-dihydro-4-hydroxy-5-S-glutathionyl-benzo[a]pyrene [cytosol]
   Genes: GSTM1

223. (reversible) (No5) (HMR_6995_REVNo5)
   2.0276e-07 prot_P21266 [extracellular] + pmet_HMR_6995_REV [cytosol] => 4,5-dihydro-4-hydroxy-5-S-glutathionyl-benzo[a]pyrene [cytosol]
   Genes: GSTM3

224. (reversible) (No6) (HMR_6995_REVNo6)
   2.0276e-07 prot_O14880 [extracellular] + pmet_HMR_6995_REV [cytosol] => 4,5-dihydro-4-hydroxy-5-S-glutathionyl-benzo[a]pyrene [cytosol]
   Genes: MGST3

225. (reversible) (No7) (HMR_6995_REVNo7)
   2.0276e-07 prot_P78417 [extracellular] + pmet_HMR_6995_REV [cytosol] => 4,5-dihydro-4-hydroxy-5-S-glutathionyl-benzo[a]pyrene [cytosol]
   Genes: GSTO1

226. (reversible) (No8) (HMR_6995_REVNo8)
   2.0276e-07 prot_Q03013 [extracellular] + pmet_HMR_6995_REV [cytosol] => 4,5-dihydro-4-hydroxy-5-S-glutathionyl-benzo[a]pyrene [cytosol]
   Genes: GSTM4

227. (reversible) (No9) (HMR_6995_REVNo9)
   2.0276e-07 prot_O15217 [extracellular] + pmet_HMR_6995_REV [cytosol] => 4,5-dihydro-4-hydroxy-5-S-glutathionyl-benzo[a]pyrene [cytosol]
   Genes: GSTA4

228. (reversible) (No10) (HMR_6995_REVNo10)
   2.0276e-07 prot_Q9Y2Q3 [extracellular] + pmet_HMR_6995_REV [cytosol] => 4,5-dihydro-4-hydroxy-5-S-glutathionyl-benzo[a]pyrene [cytosol]
   Genes: GSTK1

229. (reversible) (No11) (HMR_6995_REVNo11)
   2.0276e-07 prot_P28161 [extracellular] + pmet_HMR_6995_REV [cytosol] => 4,5-dihydro-4-hydroxy-5-S-glutathionyl-benzo[a]pyrene [cytosol]
   Genes: GSTM2

230. (reversible) (No12) (HMR_6995_REVNo12)
   2.0276e-07 prot_P08263 [extracellular] + pmet_HMR_6995_REV [cytosol] => 4,5-dihydro-4-hydroxy-5-S-glutathionyl-benzo[a]pyrene [cytosol]
   Genes: GSTA1

231. (reversible) (No13) (HMR_6995_REVNo13)
   2.0276e-07 prot_P09210 [extracellular] + pmet_HMR_6995_REV [cytosol] => 4,5-dihydro-4-hydroxy-5-S-glutathionyl-benzo[a]pyrene [cytosol]
   Genes: GSTA2

232. (No2) (HMR_6994No2)
   2.1786e-05 prot_P04798 [extracellular] + pmet_HMR_6994 [cytosol] => benzo[a]pyrene-4,5-oxide [cytosol] + H2O [cytosol] + NADP+ [cytosol]
   Genes: CYP1A1

233. (No3) (HMR_6994No3)
   2.1786e-05 prot_P24462 [extracellular] + pmet_HMR_6994 [cytosol] => benzo[a]pyrene-4,5-oxide [cytosol] + H2O [cytosol] + NADP+ [cytosol]
   Genes: CYP3A7

234. (arm) (arm_HMR_7001)
   H+ + NADPH + naphthalene + O2 => pmet_HMR_7001  (cytosol)
   Genes: CYP3A5 or CYP1A1 or CYP3A7

235. (No1) (HMR_7001No1)
   2.1786e-05 prot_P20815 [extracellular] + pmet_HMR_7001 [cytosol] => (1R,2S)-naphthalene 1,2-oxide [cytosol] + H2O [cytosol] + NADP+ [cytosol]
   Genes: CYP3A5

236. (No1) (HMR_7004No1)
   (1R,2S)-naphthalene 1,2-oxide [cytosol] + H2O [cytosol] + 0.00020745 prot_P07099 [extracellular] => 1,2-dihydronaphthalene-1,2-diol [cytosol]
   Genes: EPHX1

237. (arm) (arm_HMR_7005)
   1,2-dihydronaphthalene-1,2-diol + NADP+ => pmet_HMR_7005  (cytosol)
   Genes: AKR1C2 or AKR1C1 or AKR1C3 or AKR1C4

238. (No1) (HMR_7005No1)
   1.1067e-06 prot_P52895 [extracellular] + pmet_HMR_7005 [cytosol] => H+ [cytosol] + NADPH [cytosol] + naphthalene-1,2-diol [cytosol]
   Genes: AKR1C2

239. (No2) (HMR_7005No2)
   0.00018275 prot_Q04828 [extracellular] + pmet_HMR_7005 [cytosol] => H+ [cytosol] + NADPH [cytosol] + naphthalene-1,2-diol [cytosol]
   Genes: AKR1C1

240. (No3) (HMR_7005No3)
   1.1067e-06 prot_P42330 [extracellular] + pmet_HMR_7005 [cytosol] => H+ [cytosol] + NADPH [cytosol] + naphthalene-1,2-diol [cytosol]
   Genes: AKR1C3

241. (No4) (HMR_7005No4)
   1.1067e-06 prot_P17516 [extracellular] + pmet_HMR_7005 [cytosol] => H+ [cytosol] + NADPH [cytosol] + naphthalene-1,2-diol [cytosol]
   Genes: AKR1C4

242. (No2) (HMR_7001No2)
   2.1786e-05 prot_P04798 [extracellular] + pmet_HMR_7001 [cytosol] => (1R,2S)-naphthalene 1,2-oxide [cytosol] + H2O [cytosol] + NADP+ [cytosol]
   Genes: CYP1A1

243. (No3) (HMR_7001No3)
   2.1786e-05 prot_P24462 [extracellular] + pmet_HMR_7001 [cytosol] => (1R,2S)-naphthalene 1,2-oxide [cytosol] + H2O [cytosol] + NADP+ [cytosol]
   Genes: CYP3A7

244. (arm) (arm_HMR_7002)
   H+ + NADPH + naphthalene + O2 => pmet_HMR_7002  (cytosol)
   Genes: CYP3A5 or CYP1A1 or CYP3A7

245. (No1) (HMR_7002No1)
   2.1786e-05 prot_P20815 [extracellular] + pmet_HMR_7002 [cytosol] => (1S,2R)-naphthalene 1,2-oxide [cytosol] + H2O [cytosol] + NADP+ [cytosol]
   Genes: CYP3A5

246. (No1) (HMR_7014No1)
   (1S,2R)-naphthalene 1,2-oxide [cytosol] + H2O [cytosol] + 0.00020745 prot_P07099 [extracellular] => 1,2-dihydronaphthalene-1,2-diol [cytosol]
   Genes: EPHX1

247. (No2) (HMR_7002No2)
   2.1786e-05 prot_P04798 [extracellular] + pmet_HMR_7002 [cytosol] => (1S,2R)-naphthalene 1,2-oxide [cytosol] + H2O [cytosol] + NADP+ [cytosol]
   Genes: CYP1A1

248. (No3) (HMR_7002No3)
   2.1786e-05 prot_P24462 [extracellular] + pmet_HMR_7002 [cytosol] => (1S,2R)-naphthalene 1,2-oxide [cytosol] + H2O [cytosol] + NADP+ [cytosol]
   Genes: CYP3A7

249. (arm) (arm_HMR_7017)
   aflatoxin B1 + H+ + NADPH + O2 => pmet_HMR_7017  (cytosol)
   Genes: CYP3A5 or CYP1A1 or CYP3A7

250. (No1) (HMR_7017No1)
   2.1786e-05 prot_P20815 [extracellular] + pmet_HMR_7017 [cytosol] => aflatoxin Q1 [cytosol] + H2O [cytosol] + NADP+ [cytosol]
   Genes: CYP3A5

251. (No2) (HMR_7017No2)
   2.1786e-05 prot_P04798 [extracellular] + pmet_HMR_7017 [cytosol] => aflatoxin Q1 [cytosol] + H2O [cytosol] + NADP+ [cytosol]
   Genes: CYP1A1

252. (No3) (HMR_7017No3)
   2.1786e-05 prot_P24462 [extracellular] + pmet_HMR_7017 [cytosol] => aflatoxin Q1 [cytosol] + H2O [cytosol] + NADP+ [cytosol]
   Genes: CYP3A7

253. (arm) (arm_HMR_7021)
   aflatoxin B1 + H+ + NADPH + O2 => pmet_HMR_7021  (cytosol)
   Genes: CYP3A5 or CYP1A1 or CYP3A7

254. (No1) (HMR_7021No1)
   2.1786e-05 prot_P20815 [extracellular] + pmet_HMR_7021 [cytosol] => aflatoxin B1-exo-8,9-epoxide [cytosol] + H2O [cytosol] + NADP+ [cytosol]
   Genes: CYP3A5

255. (No1) (HMR_7023No1)
   aflatoxin B1-exo-8,9-epoxide [cytosol] + H2O [cytosol] + 0.00020745 prot_P07099 [extracellular] => aflatoxin B1 diol [cytosol]
   Genes: EPHX1

256. HMR_7024
   aflatoxin B1 diol => aflatoxin B1 dialdehyde  (cytosol)

257. (No1) (HMR_7025No1)
   aflatoxin B1 dialdehyde [cytosol] + 3.858e-09 prot_O43488 [extracellular] => 1,2,3,4-tetrahydro-alpha,7-dihydroxy-beta-(hydroxymethyl)-9-methoxy-3,4-dioxocyclopenta[c][1]benzopyran-6-propanal [cytosol]
   Genes: AKR7A2

258. (No1) (HMR_7026No1)
   1,2,3,4-tetrahydro-alpha,7-dihydroxy-beta-(hydroxymethyl)-9-methoxy-3,4-dioxocyclopenta[c][1]benzopyran-6-propanal [cytosol] + 3.858e-09 prot_O43488 [extracellular] => 6-[2,3-dihydroxy-1-(hydroxymethyl)propyl]-1,2-dihydro-7-hydroxy-9-methoxy-cyclopenta[c][1]benzopyran-3,4-dione [cytosol]
   Genes: AKR7A2

259. (No1) (HMR_7027No1)
   aflatoxin B1 dialdehyde [cytosol] + 3.858e-09 prot_O43488 [extracellular] => alpha-(1,2-dihydroxyethyl)-1,2,3,4-tetrahydro-7-hydroxy-9-methoxy-3,4-dioxocyclopenta[c][1]benzopyran-6-acetaldehyde [cytosol]
   Genes: AKR7A2

260. (No1) (HMR_7028No1)
   alpha-(1,2-dihydroxyethyl)-1,2,3,4-tetrahydro-7-hydroxy-9-methoxy-3,4-dioxocyclopenta[c][1]benzopyran-6-acetaldehyde [cytosol] + 3.858e-09 prot_O43488 [extracellular] => 6-[2,3-dihydroxy-1-(hydroxymethyl)propyl]-1,2-dihydro-7-hydroxy-9-methoxy-cyclopenta[c][1]benzopyran-3,4-dione [cytosol]
   Genes: AKR7A2

261. (No2) (HMR_7021No2)
   2.1786e-05 prot_P04798 [extracellular] + pmet_HMR_7021 [cytosol] => aflatoxin B1-exo-8,9-epoxide [cytosol] + H2O [cytosol] + NADP+ [cytosol]
   Genes: CYP1A1

262. (No3) (HMR_7021No3)
   2.1786e-05 prot_P24462 [extracellular] + pmet_HMR_7021 [cytosol] => aflatoxin B1-exo-8,9-epoxide [cytosol] + H2O [cytosol] + NADP+ [cytosol]
   Genes: CYP3A7

263. (arm) (arm_HMR_7030)
   H+ + NADPH + O2 + trichloroethene => pmet_HMR_7030  (cytosol)
   Genes: CYP3A5 or CYP1A1 or CYP3A7

264. (No1) (HMR_7030No1)
   2.1786e-05 prot_P20815 [extracellular] + pmet_HMR_7030 [cytosol] => H2O [cytosol] + NADP+ [cytosol] + TAG epoxide [cytosol]
   Genes: CYP3A5

265. (No2) (HMR_7030No2)
   2.1786e-05 prot_P04798 [extracellular] + pmet_HMR_7030 [cytosol] => H2O [cytosol] + NADP+ [cytosol] + TAG epoxide [cytosol]
   Genes: CYP1A1

266. (No3) (HMR_7030No3)
   2.1786e-05 prot_P24462 [extracellular] + pmet_HMR_7030 [cytosol] => H2O [cytosol] + NADP+ [cytosol] + TAG epoxide [cytosol]
   Genes: CYP3A7

267. (arm) (arm_HMR_7033)
   H+ + NADPH + O2 + trichloroethene => pmet_HMR_7033  (cytosol)
   Genes: CYP3A5 or CYP1A1 or CYP3A7

268. (No1) (HMR_7033No1)
   2.1786e-05 prot_P20815 [extracellular] + pmet_HMR_7033 [cytosol] => chloral [cytosol] + H2O [cytosol] + NADP+ [cytosol]
   Genes: CYP3A5

269. HMR_7034
   chloral + H2O => chloral hydrate  (cytosol)

270. (arm) (arm_HMR_7035)
   chloral hydrate + NAD+ => pmet_HMR_7035  (cytosol)
   Genes: ALDH3B1 or ALDH3A1

271. (No1) (HMR_7035No1)
   6.132e-06 prot_P43353 [extracellular] + pmet_HMR_7035 [cytosol] => H+ [cytosol] + NADH [cytosol] + trichloroacetate [cytosol]
   Genes: ALDH3B1

272. (No2) (HMR_7035No2)
   6.132e-06 prot_P30838 [extracellular] + pmet_HMR_7035 [cytosol] => H+ [cytosol] + NADH [cytosol] + trichloroacetate [cytosol]
   Genes: ALDH3A1

273. (arm) (arm_HMR_7038)
   chloral hydrate + H+ + NADH => pmet_HMR_7038  (cytosol)
   Genes: ADHFE1 or ADH6 or ADH5 or ADH4

274. (No1) (HMR_7038No1)
   0.0064977 prot_Q8IWW8 [extracellular] + pmet_HMR_7038 [cytosol] => H2O [cytosol] + NAD+ [cytosol] + trichloroethanol [cytosol]
   Genes: ADHFE1

275. (arm) (arm_HMR_7036)
   2 H+ + 2 NADPH + 2 O2 + trichloroethanol => pmet_HMR_7036  (cytosol)
   Genes: CYP3A5 or CYP1A1 or CYP3A7

276. (No1) (HMR_7036No1)
   4.3573e-05 prot_P20815 [extracellular] + pmet_HMR_7036 [cytosol] => 3 H2O [cytosol] + 2 NADP+ [cytosol] + trichloroacetate [cytosol]
   Genes: CYP3A5

277. (No2) (HMR_7036No2)
   4.3573e-05 prot_P04798 [extracellular] + pmet_HMR_7036 [cytosol] => 3 H2O [cytosol] + 2 NADP+ [cytosol] + trichloroacetate [cytosol]
   Genes: CYP1A1

278. (No3) (HMR_7036No3)
   4.3573e-05 prot_P24462 [extracellular] + pmet_HMR_7036 [cytosol] => 3 H2O [cytosol] + 2 NADP+ [cytosol] + trichloroacetate [cytosol]
   Genes: CYP3A7

279. (arm) (arm_HMR_7039)
   trichloroethanol + UDP-glucuronate => pmet_HMR_7039  (cytosol)
   Genes: UGT2B10 or UGT2A3 or UGT2B7 or UGT1A1

280. (No1) (HMR_7039No1)
   1.9399e-07 prot_P36537 [extracellular] + pmet_HMR_7039 [cytosol] => trichloroethanol glucuronide [cytosol] + UDP [cytosol]
   Genes: UGT2B10

281. (No2) (HMR_7039No2)
   1.9399e-07 prot_Q6UWM9 [extracellular] + pmet_HMR_7039 [cytosol] => trichloroethanol glucuronide [cytosol] + UDP [cytosol]
   Genes: UGT2A3

282. (No3) (HMR_7039No3)
   1.9399e-07 prot_P16662 [extracellular] + pmet_HMR_7039 [cytosol] => trichloroethanol glucuronide [cytosol] + UDP [cytosol]
   Genes: UGT2B7

283. (No4) (HMR_7039No4)
   1.9399e-07 prot_P22309 [extracellular] + pmet_HMR_7039 [cytosol] => trichloroethanol glucuronide [cytosol] + UDP [cytosol]
   Genes: UGT1A1

284. (No2) (HMR_7038No2)
   3.1281e-05 prot_P28332 [extracellular] + pmet_HMR_7038 [cytosol] => H2O [cytosol] + NAD+ [cytosol] + trichloroethanol [cytosol]
   Genes: ADH6

285. (No3) (HMR_7038No3)
   5.4466e-07 prot_P11766 [extracellular] + pmet_HMR_7038 [cytosol] => H2O [cytosol] + NAD+ [cytosol] + trichloroethanol [cytosol]
   Genes: ADH5

286. (No4) (HMR_7038No4)
   3.1281e-05 prot_P08319 [extracellular] + pmet_HMR_7038 [cytosol] => H2O [cytosol] + NAD+ [cytosol] + trichloroethanol [cytosol]
   Genes: ADH4

287. (No2) (HMR_7033No2)
   2.1786e-05 prot_P04798 [extracellular] + pmet_HMR_7033 [cytosol] => chloral [cytosol] + H2O [cytosol] + NADP+ [cytosol]
   Genes: CYP1A1

288. (No3) (HMR_7033No3)
   2.1786e-05 prot_P24462 [extracellular] + pmet_HMR_7033 [cytosol] => chloral [cytosol] + H2O [cytosol] + NADP+ [cytosol]
   Genes: CYP3A7

289. (No1) (HMR_7052No1)
   7,12-dimethylbenz[a]anthracene [cytosol] + H+ [cytosol] + NADPH [cytosol] + O2 [cytosol] + 2.1786e-05 prot_Q16678 [extracellular] => 1a,11b-dihydro-4,9-dimethylbenz[a]anthra[3,4-b]oxirene [cytosol] + H2O [cytosol] + NADP+ [cytosol]
   Genes: CYP1B1

290. (No1) (HMR_7055No1)
   1a,11b-dihydro-4,9-dimethylbenz[a]anthra[3,4-b]oxirene [cytosol] + H2O [cytosol] + 0.00020745 prot_P07099 [extracellular] => trans-3,4-dihydro-3,4-dihydroxy-7,12-dimethylbenz[a]anthracene [cytosol]
   Genes: EPHX1

291. (arm) (arm_HMR_7056)
   H+ + NADPH + O2 + trans-3,4-dihydro-3,4-dihydroxy-7,12-dimethylbenz[a]anthracene => pmet_HMR_7056  (cytosol)
   Genes: CYP3A5 or CYP1A1 or CYP3A7

292. (No1) (HMR_7056No1)
   2.1786e-05 prot_P20815 [extracellular] + pmet_HMR_7056 [cytosol] => (1aalpha,2beta,3alpha,11calpha)-1a,2,3,11c-tetrahydro-6,11-dimethylbenzo[6,7]phenanthro[3,4-b]oxirene-2,3-diol [cytosol] + H2O [cytosol] + NADP+ [cytosol]
   Genes: CYP3A5

293. (No2) (HMR_7056No2)
   2.1786e-05 prot_P04798 [extracellular] + pmet_HMR_7056 [cytosol] => (1aalpha,2beta,3alpha,11calpha)-1a,2,3,11c-tetrahydro-6,11-dimethylbenzo[6,7]phenanthro[3,4-b]oxirene-2,3-diol [cytosol] + H2O [cytosol] + NADP+ [cytosol]
   Genes: CYP1A1

294. (No3) (HMR_7056No3)
   2.1786e-05 prot_P24462 [extracellular] + pmet_HMR_7056 [cytosol] => (1aalpha,2beta,3alpha,11calpha)-1a,2,3,11c-tetrahydro-6,11-dimethylbenzo[6,7]phenanthro[3,4-b]oxirene-2,3-diol [cytosol] + H2O [cytosol] + NADP+ [cytosol]
   Genes: CYP3A7

295. (arm) (arm_HMR_7053)
   7,12-dimethylbenz[a]anthracene + H+ + NADPH + O2 => pmet_HMR_7053  (cytosol)
   Genes: CYP3A5 or CYP1A1 or CYP3A7

296. (No1) (HMR_7053No1)
   2.1786e-05 prot_P20815 [extracellular] + pmet_HMR_7053 [cytosol] => 7-hydroxymethyl-12-methylbenz[a]anthracene [cytosol] + H2O [cytosol] + NADP+ [cytosol]
   Genes: CYP3A5

297. (No1) (HMR_7057No1)
   7-hydroxymethyl-12-methylbenz[a]anthracene [cytosol] + PAPS [cytosol] + 0.010381 prot_Q06520 [extracellular] => 7-hydroxymethyl-12-methylbenz[a]anthracene sulfate [cytosol] + PAP [cytosol]
   Genes: SULT2A1

298. (No2) (HMR_7053No2)
   2.1786e-05 prot_P04798 [extracellular] + pmet_HMR_7053 [cytosol] => 7-hydroxymethyl-12-methylbenz[a]anthracene [cytosol] + H2O [cytosol] + NADP+ [cytosol]
   Genes: CYP1A1

299. (No3) (HMR_7053No3)
   2.1786e-05 prot_P24462 [extracellular] + pmet_HMR_7053 [cytosol] => 7-hydroxymethyl-12-methylbenz[a]anthracene [cytosol] + H2O [cytosol] + NADP+ [cytosol]
   Genes: CYP3A7

300. (arm) (arm_HMR_7054)
   7,12-dimethylbenz[a]anthracene + H+ + NADPH + O2 => pmet_HMR_7054  (cytosol)
   Genes: CYP3A5 or CYP1A1 or CYP3A7

301. (No1) (HMR_7054No1)
   2.1786e-05 prot_P20815 [extracellular] + pmet_HMR_7054 [cytosol] => 7,12-dimethylbenz[a]anthracene 5,6-oxide [cytosol] + H2O [cytosol] + NADP+ [cytosol]
   Genes: CYP3A5

302. (No1) (HMR_7058No1)
   7,12-dimethylbenz[a]anthracene 5,6-oxide [cytosol] + H2O [cytosol] + 0.00020745 prot_P07099 [extracellular] => trans-5,6-dihydro-5,6-dihydroxy-7,12-dimethylbenz[a]anthracene [cytosol]
   Genes: EPHX1

303. (No2) (HMR_7054No2)
   2.1786e-05 prot_P04798 [extracellular] + pmet_HMR_7054 [cytosol] => 7,12-dimethylbenz[a]anthracene 5,6-oxide [cytosol] + H2O [cytosol] + NADP+ [cytosol]
   Genes: CYP1A1

304. (No3) (HMR_7054No3)
   2.1786e-05 prot_P24462 [extracellular] + pmet_HMR_7054 [cytosol] => 7,12-dimethylbenz[a]anthracene 5,6-oxide [cytosol] + H2O [cytosol] + NADP+ [cytosol]
   Genes: CYP3A7

305. (arm) (arm_HMR_7059)
   4-(n-nitrosomethylamino)-1-(3-pyridyl)-1-butanone + H+ + NADPH => pmet_HMR_7059  (cytosol)
   Genes: AKR1C2 or CBR1 or AKR1C1 or AKR1C3 or AKR1C4

306. (No1) (HMR_7059No1)
   0.0036075 prot_P52895 [extracellular] + pmet_HMR_7059 [cytosol] => 4-(methylnitrosamino)-1-(3-pyridyl)-1-butanol [cytosol] + NADP+ [cytosol]
   Genes: AKR1C2

307. (arm) (arm_HMR_7065)
   4-(methylnitrosamino)-1-(3-pyridyl)-1-butanol + UDP-glucuronate => pmet_HMR_7065  (cytosol)
   Genes: UGT2B10 or UGT2A3 or UGT2B7 or UGT1A1

308. (No1) (HMR_7065No1)
   1.9399e-07 prot_P36537 [extracellular] + pmet_HMR_7065 [cytosol] => 4-(methylnitrosamino)-1-(3-pyridyl)-1-butanol glucuronide [cytosol] + UDP [cytosol]
   Genes: UGT2B10

309. (No2) (HMR_7065No2)
   1.9399e-07 prot_Q6UWM9 [extracellular] + pmet_HMR_7065 [cytosol] => 4-(methylnitrosamino)-1-(3-pyridyl)-1-butanol glucuronide [cytosol] + UDP [cytosol]
   Genes: UGT2A3

310. (No3) (HMR_7065No3)
   1.9399e-07 prot_P16662 [extracellular] + pmet_HMR_7065 [cytosol] => 4-(methylnitrosamino)-1-(3-pyridyl)-1-butanol glucuronide [cytosol] + UDP [cytosol]
   Genes: UGT2B7

311. (No4) (HMR_7065No4)
   1.9399e-07 prot_P22309 [extracellular] + pmet_HMR_7065 [cytosol] => 4-(methylnitrosamino)-1-(3-pyridyl)-1-butanol glucuronide [cytosol] + UDP [cytosol]
   Genes: UGT1A1

312. (arm) (arm_HMR_7066)
   4-(methylnitrosamino)-1-(3-pyridyl)-1-butanol + UDP-glucuronate => pmet_HMR_7066  (cytosol)
   Genes: UGT2B10 or UGT2A3 or UGT2B7 or UGT1A1

313. (No1) (HMR_7066No1)
   1.9399e-07 prot_P36537 [extracellular] + pmet_HMR_7066 [cytosol] => NNAL-N-glucuronide [cytosol] + UDP [cytosol]
   Genes: UGT2B10

314. (No2) (HMR_7066No2)
   1.9399e-07 prot_Q6UWM9 [extracellular] + pmet_HMR_7066 [cytosol] => NNAL-N-glucuronide [cytosol] + UDP [cytosol]
   Genes: UGT2A3

315. (No3) (HMR_7066No3)
   1.9399e-07 prot_P16662 [extracellular] + pmet_HMR_7066 [cytosol] => NNAL-N-glucuronide [cytosol] + UDP [cytosol]
   Genes: UGT2B7

316. (No4) (HMR_7066No4)
   1.9399e-07 prot_P22309 [extracellular] + pmet_HMR_7066 [cytosol] => NNAL-N-glucuronide [cytosol] + UDP [cytosol]
   Genes: UGT1A1

317. (No2) (HMR_7059No2)
   1.5518e-06 prot_P16152 [extracellular] + pmet_HMR_7059 [cytosol] => 4-(methylnitrosamino)-1-(3-pyridyl)-1-butanol [cytosol] + NADP+ [cytosol]
   Genes: CBR1

318. (No3) (HMR_7059No3)
   0.00019425 prot_Q04828 [extracellular] + pmet_HMR_7059 [cytosol] => 4-(methylnitrosamino)-1-(3-pyridyl)-1-butanol [cytosol] + NADP+ [cytosol]
   Genes: AKR1C1

319. (No4) (HMR_7059No4)
   0.0036075 prot_P42330 [extracellular] + pmet_HMR_7059 [cytosol] => 4-(methylnitrosamino)-1-(3-pyridyl)-1-butanol [cytosol] + NADP+ [cytosol]
   Genes: AKR1C3

320. (No5) (HMR_7059No5)
   0.0036075 prot_P17516 [extracellular] + pmet_HMR_7059 [cytosol] => 4-(methylnitrosamino)-1-(3-pyridyl)-1-butanol [cytosol] + NADP+ [cytosol]
   Genes: AKR1C4

321. (arm) (arm_HMR_7060)
   4-(n-nitrosomethylamino)-1-(3-pyridyl)-1-butanone + H+ + NADPH + O2 => pmet_HMR_7060  (cytosol)
   Genes: CYP3A5 or CYP1A1 or CYP3A7

322. (No1) (HMR_7060No1)
   2.1786e-05 prot_P20815 [extracellular] + pmet_HMR_7060 [cytosol] => 4-[(hydroxymethyl)nitrosoamino]-1-(3-pyridinyl)-1-butanone [cytosol] + H2O [cytosol] + NADP+ [cytosol]
   Genes: CYP3A5

323. (No2) (HMR_7060No2)
   2.1786e-05 prot_P04798 [extracellular] + pmet_HMR_7060 [cytosol] => 4-[(hydroxymethyl)nitrosoamino]-1-(3-pyridinyl)-1-butanone [cytosol] + H2O [cytosol] + NADP+ [cytosol]
   Genes: CYP1A1

324. (No3) (HMR_7060No3)
   2.1786e-05 prot_P24462 [extracellular] + pmet_HMR_7060 [cytosol] => 4-[(hydroxymethyl)nitrosoamino]-1-(3-pyridinyl)-1-butanone [cytosol] + H2O [cytosol] + NADP+ [cytosol]
   Genes: CYP3A7

325. (No1) (HMR_7061No1)
   4-(n-nitrosomethylamino)-1-(3-pyridyl)-1-butanone [cytosol] + H+ [cytosol] + NADPH [cytosol] + O2 [cytosol] + 2.1786e-05 prot_P10635 [extracellular] => 4-hydroxy-4-(methylnitrosoamino)-1-(3-pyridinyl)-1-butanone [cytosol] + H2O [cytosol] + NADP+ [cytosol]
   Genes: CYP2D6

326. (arm) (arm_HMR_7078)
   1-nitronaphthalene + H+ + NADPH + O2 => pmet_HMR_7078  (cytosol)
   Genes: CYP3A5 or CYP1A1 or CYP3A7

327. (No1) (HMR_7078No1)
   2.1786e-05 prot_P20815 [extracellular] + pmet_HMR_7078 [cytosol] => 1-nitronaphthalene-5,6-oxide [cytosol] + H2O [cytosol] + NADP+ [cytosol]
   Genes: CYP3A5

328. (No1) (HMR_7081No1)
   1-nitronaphthalene-5,6-oxide [cytosol] + H2O [cytosol] + 0.00020745 prot_P07099 [extracellular] => 1-nitro-5,6-dihydroxy-dihydronaphthalene [cytosol]
   Genes: EPHX1

329. (No2) (HMR_7078No2)
   2.1786e-05 prot_P04798 [extracellular] + pmet_HMR_7078 [cytosol] => 1-nitronaphthalene-5,6-oxide [cytosol] + H2O [cytosol] + NADP+ [cytosol]
   Genes: CYP1A1

330. (No3) (HMR_7078No3)
   2.1786e-05 prot_P24462 [extracellular] + pmet_HMR_7078 [cytosol] => 1-nitronaphthalene-5,6-oxide [cytosol] + H2O [cytosol] + NADP+ [cytosol]
   Genes: CYP3A7

331. (arm) (arm_HMR_7082)
   1-nitronaphthalene + H+ + NADPH + O2 => pmet_HMR_7082  (cytosol)
   Genes: CYP3A5 or CYP1A1 or CYP3A7

332. (No1) (HMR_7082No1)
   2.1786e-05 prot_P20815 [extracellular] + pmet_HMR_7082 [cytosol] => 1-nitronaphthalene-7,8-oxide [cytosol] + H2O [cytosol] + NADP+ [cytosol]
   Genes: CYP3A5

333. (No2) (HMR_7082No2)
   2.1786e-05 prot_P04798 [extracellular] + pmet_HMR_7082 [cytosol] => 1-nitronaphthalene-7,8-oxide [cytosol] + H2O [cytosol] + NADP+ [cytosol]
   Genes: CYP1A1

334. (No3) (HMR_7082No3)
   2.1786e-05 prot_P24462 [extracellular] + pmet_HMR_7082 [cytosol] => 1-nitronaphthalene-7,8-oxide [cytosol] + H2O [cytosol] + NADP+ [cytosol]
   Genes: CYP3A7

335. (arm) (arm_HMR_7088)
   1,1-dichloroethylene + H+ + NADPH + O2 => pmet_HMR_7088  (cytosol)
   Genes: CYP3A5 or CYP1A1 or CYP3A7

336. (No1) (HMR_7088No1)
   2.1786e-05 prot_P20815 [extracellular] + pmet_HMR_7088 [cytosol] => 2,2-dichloroacetaldehyde [cytosol] + H2O [cytosol] + NADP+ [cytosol]
   Genes: CYP3A5

337. (No2) (HMR_7088No2)
   2.1786e-05 prot_P04798 [extracellular] + pmet_HMR_7088 [cytosol] => 2,2-dichloroacetaldehyde [cytosol] + H2O [cytosol] + NADP+ [cytosol]
   Genes: CYP1A1

338. (No3) (HMR_7088No3)
   2.1786e-05 prot_P24462 [extracellular] + pmet_HMR_7088 [cytosol] => 2,2-dichloroacetaldehyde [cytosol] + H2O [cytosol] + NADP+ [cytosol]
   Genes: CYP3A7

339. (No1) (HMR_7099No1)
   1,2-dibromoethane [cytosol] + H+ [cytosol] + NADPH [cytosol] + O2 [cytosol] + 1.177e-05 prot_P05181 [extracellular] => 2-bromoacetaldehyde [cytosol] + H2O [cytosol] + hydrobromic acid [cytosol] + NADP+ [cytosol]
   Genes: CYP2E1

340. (arm) (arm_HMR_7688)
   PAPS + PNP => pmet_HMR_7688  (cytosol)
   Genes: SULT1A1 or SULT1A2 or SULT1A4 or SULT1A3

341. (No1) (HMR_7688No1)
   0.0022401 prot_P50225 [extracellular] + pmet_HMR_7688 [cytosol] => 4-nitrophenyl-sulfate [cytosol] + PAP [cytosol]
   Genes: SULT1A1

342. (No2) (HMR_7688No2)
   0.0022401 prot_P50226 [extracellular] + pmet_HMR_7688 [cytosol] => 4-nitrophenyl-sulfate [cytosol] + PAP [cytosol]
   Genes: SULT1A2

343. (No3) (HMR_7688No3)
   0.0022401 prot_P0DMN0 [extracellular] + pmet_HMR_7688 [cytosol] => 4-nitrophenyl-sulfate [cytosol] + PAP [cytosol]
   Genes: SULT1A4

344. (No4) (HMR_7688No4)
   0.0022401 prot_P0DMM9 [extracellular] + pmet_HMR_7688 [cytosol] => 4-nitrophenyl-sulfate [cytosol] + PAP [cytosol]
   Genes: SULT1A3

345. (No1) (HMR_8059No1)
   ebastine [endoplasmic reticulum] + H+ [endoplasmic reticulum] + NADPH [endoplasmic reticulum] + O2 [endoplasmic reticulum] + 2.1786e-05 prot_Q9HCS2 [extracellular] => H2O [endoplasmic reticulum] + hydroxylated-ebastine [endoplasmic reticulum] + NADP+ [endoplasmic reticulum]
   Genes: CYP4F12

346. (arm) (arm_HMR_9569)
   4-nitrophenyl-phosphate + H2O => pmet_HMR_9569  (extracellular)
   Genes: ALDH3B1 or ACP5 or ACP2 or ACP1 or PXYLP1 or ALPL or ACP6

347. (No1) (HMR_9569No1)
   5.2411e-06 prot_P43353 + pmet_HMR_9569 => Pi + PNP  (extracellular)
   Genes: ALDH3B1

348. (No2) (HMR_9569No2)
   1.1574e-06 prot_P13686 + pmet_HMR_9569 => Pi + PNP  (extracellular)
   Genes: ACP5

349. (No3) (HMR_9569No3)
   1.1574e-06 prot_P11117 + pmet_HMR_9569 => Pi + PNP  (extracellular)
   Genes: ACP2

350. (No4) (HMR_9569No4)
   1.0767e-06 prot_P24666 + pmet_HMR_9569 => Pi + PNP  (extracellular)
   Genes: ACP1

351. (No5) (HMR_9569No5)
   2.8607e-07 prot_Q8TE99 + pmet_HMR_9569 => Pi + PNP  (extracellular)
   Genes: PXYLP1

352. (No6) (HMR_9569No6)
   2.8607e-07 prot_P05186 + pmet_HMR_9569 => Pi + PNP  (extracellular)
   Genes: ALPL

353. (No7) (HMR_9569No7)
   1.1574e-06 prot_Q9NPH0 + pmet_HMR_9569 => Pi + PNP  (extracellular)
   Genes: ACP6

354. (arm) (arm_HMR_7019)
   aflatoxin M1 + H+ + NADPH + O2 => pmet_HMR_7019  (cytosol)
   Genes: CYP3A5 or CYP1A1 or CYP3A7

355. (No1) (HMR_7019No1)
   2.1786e-05 prot_P20815 [extracellular] + pmet_HMR_7019 [cytosol] => aflatoxin M1-8,9-epoxide [cytosol] + H2O [cytosol] + NADP+ [cytosol]
   Genes: CYP3A5

356. (reversible) (arm) (arm_HMR_7019_REV)
   aflatoxin M1-8,9-epoxide + H2O + NADP+ => pmet_HMR_7019_REV  (cytosol)
   Genes: CYP3A5 or CYP1A1 or CYP3A7

357. (reversible) (No1) (HMR_7019_REVNo1)
   2.2694e-06 prot_P20815 [extracellular] + pmet_HMR_7019_REV [cytosol] => aflatoxin M1 [cytosol] + H+ [cytosol] + NADPH [cytosol] + O2 [cytosol]
   Genes: CYP3A5

358. (reversible) (No2) (HMR_7019_REVNo2)
   2.2694e-06 prot_P04798 [extracellular] + pmet_HMR_7019_REV [cytosol] => aflatoxin M1 [cytosol] + H+ [cytosol] + NADPH [cytosol] + O2 [cytosol]
   Genes: CYP1A1

359. (reversible) (No3) (HMR_7019_REVNo3)
   2.2694e-06 prot_P24462 [extracellular] + pmet_HMR_7019_REV [cytosol] => aflatoxin M1 [cytosol] + H+ [cytosol] + NADPH [cytosol] + O2 [cytosol]
   Genes: CYP3A7

360. (No2) (HMR_7019No2)
   2.1786e-05 prot_P04798 [extracellular] + pmet_HMR_7019 [cytosol] => aflatoxin M1-8,9-epoxide [cytosol] + H2O [cytosol] + NADP+ [cytosol]
   Genes: CYP1A1

361. (No3) (HMR_7019No3)
   2.1786e-05 prot_P24462 [extracellular] + pmet_HMR_7019 [cytosol] => aflatoxin M1-8,9-epoxide [cytosol] + H2O [cytosol] + NADP+ [cytosol]
   Genes: CYP3A7

362. (arm) (arm_HMR_7040)
   bromobenzene + H+ + NADPH + O2 => pmet_HMR_7040  (cytosol)
   Genes: CYP3A5 or CYP1A1 or CYP3A7

363. (No1) (HMR_7040No1)
   2.1786e-05 prot_P20815 [extracellular] + pmet_HMR_7040 [cytosol] => bromobenzene-3,4-oxide [cytosol] + H2O [cytosol] + NADP+ [cytosol]
   Genes: CYP3A5

364. (No1) (HMR_7042No1)
   bromobenzene-3,4-oxide [cytosol] + H2O [cytosol] + 0.00020745 prot_P07099 [extracellular] => bromobenzene-3,4-dihydrodiol [cytosol]
   Genes: EPHX1

365. (No2) (HMR_7040No2)
   2.1786e-05 prot_P04798 [extracellular] + pmet_HMR_7040 [cytosol] => bromobenzene-3,4-oxide [cytosol] + H2O [cytosol] + NADP+ [cytosol]
   Genes: CYP1A1

366. (No3) (HMR_7040No3)
   2.1786e-05 prot_P24462 [extracellular] + pmet_HMR_7040 [cytosol] => bromobenzene-3,4-oxide [cytosol] + H2O [cytosol] + NADP+ [cytosol]
   Genes: CYP3A7

367. (arm) (arm_HMR_7048)
   bromobenzene + H+ + NADPH + O2 => pmet_HMR_7048  (cytosol)
   Genes: CYP3A5 or CYP1A1 or CYP3A7

368. (No1) (HMR_7048No1)
   2.1786e-05 prot_P20815 [extracellular] + pmet_HMR_7048 [cytosol] => bromobenzene-2,3-oxide [cytosol] + H2O [cytosol] + NADP+ [cytosol]
   Genes: CYP3A5

369. (reversible) (arm) (arm_HMR_7048_REV)
   bromobenzene-2,3-oxide + H2O + NADP+ => pmet_HMR_7048_REV  (cytosol)
   Genes: CYP3A5 or CYP1A1 or CYP3A7

370. (reversible) (No1) (HMR_7048_REVNo1)
   2.2694e-06 prot_P20815 [extracellular] + pmet_HMR_7048_REV [cytosol] => bromobenzene [cytosol] + H+ [cytosol] + NADPH [cytosol] + O2 [cytosol]
   Genes: CYP3A5

371. (reversible) (No2) (HMR_7048_REVNo2)
   2.2694e-06 prot_P04798 [extracellular] + pmet_HMR_7048_REV [cytosol] => bromobenzene [cytosol] + H+ [cytosol] + NADPH [cytosol] + O2 [cytosol]
   Genes: CYP1A1

372. (reversible) (No3) (HMR_7048_REVNo3)
   2.2694e-06 prot_P24462 [extracellular] + pmet_HMR_7048_REV [cytosol] => bromobenzene [cytosol] + H+ [cytosol] + NADPH [cytosol] + O2 [cytosol]
   Genes: CYP3A7

373. (No2) (HMR_7048No2)
   2.1786e-05 prot_P04798 [extracellular] + pmet_HMR_7048 [cytosol] => bromobenzene-2,3-oxide [cytosol] + H2O [cytosol] + NADP+ [cytosol]
   Genes: CYP1A1

374. (No3) (HMR_7048No3)
   2.1786e-05 prot_P24462 [extracellular] + pmet_HMR_7048 [cytosol] => bromobenzene-2,3-oxide [cytosol] + H2O [cytosol] + NADP+ [cytosol]
   Genes: CYP3A7

375. (No1) (HMR_6535No1)
   H+ [cytosol] + H2O [cytosol] + hypochlorite [cytosol] + 1.3275e-08 prot_P30041 [extracellular] => chloride [cytosol] + H2O2 [cytosol]
   Genes: PRDX6

376. (reversible) (No1) (HMR_6535_REVNo1)
   chloride [cytosol] + H2O2 [cytosol] + 2.9026e-07 prot_P30041 [extracellular] => H+ [cytosol] + H2O [cytosol] + hypochlorite [cytosol]
   Genes: PRDX6

377. (No1) (HMR_6536No1)
   H+ [cytosol] + hypochlorite [cytosol] + nitrite [cytosol] + 1.3275e-08 prot_P30041 [extracellular] => H2O [cytosol] + nitryl-chloride [cytosol]
   Genes: PRDX6

378. (reversible) (No1) (HMR_6536_REVNo1)
   H2O [cytosol] + nitryl-chloride [cytosol] + 1.3275e-08 prot_P30041 [extracellular] => H+ [cytosol] + hypochlorite [cytosol] + nitrite [cytosol]
   Genes: PRDX6